Organism: Mangrovibacterium diazotrophicum. Proteins placed by automatic annotation (unreviewed entries).

Sub-pathway: alpha-ribazole from 5,6-dimethylbenzimidazole
Step 1 of 2: nicotinate-nucleotide--dimethylbenzimidazole phosphoribosyltransferase (EC 2.4.2.21). Genes: cobT (BC643_2688, A0A419WA31), cobT (BC643_2684, A0A419WA33)
  5,6-dimethylbenzimidazole + nicotinate beta-D-ribonucleotide = alpha-ribazole 5'-phosphate + nicotinate + H(+) [RHEA:11196]

Pathway: alpha-ribazole biosynthesis (nucleoside biosynthesis) in Mangrovibacterium diazotrophicum.
